# Methane metabolism - Ruficoccus sp. ZRK36
KEGG pathway rufi00680
Organism: Ruficoccus sp. ZRK36 (Prokaryotes > Bacteria > Verrucomicrobiota > Ruficoccus)
Derived from the reference map by orthology, which does not show that the pathway is active here.
Class: Metabolism > Energy metabolism

Methane is metabolized principally by methanotrophs and methanogens in the global carbon cycle. Methanotrophs consume methane as the only source of carbon, while methanogens produce methane as a metabolic byproduct. Methylotrophs, which are microorganisms that can obtain energy for growth by oxidizing one-carbon compounds, such as methanol and methane, are situated between methanotrophs and methanogens. Methanogens can obtain energy for growth by converting a limited number of substrates to methane under anaerobic conditions. Three types of methanogenic pathways are known: CO2 to methane, methanol to methane, and acetate to methane. Methanogens use 2-mercaptoethanesulfonate (CoM; coenzyme M) as the terminal methyl carrier in methanogenesis and have four enzymes for CoM biosynthesis. Coenzyme B-Coenzyme M heterodisulfide reductase (Hdr), requiring for the final reaction steps of methanogenic pathway, is divided into two types: cytoplasmic HdrABC in most methanogens and membrane-bound HdrED in Methanosarcina species. In methanotrophs and methyltrophs methane is oxidized to form formaldehyde, which is at the diverging point for further oxidation to CO2 for energy source and assimilation for biosynthesis. There are three pathways that convert formaldehyde to C2 or C3 compounds: serine pathway, ribulose monophosphate pathway, and xylulose monophosphate pathway. The first two pathways are found in prokaryotes and the third is found in yeast. As a special case of methylotrophs, various amines can be used as carbon sources in trimethylamine metabolism.

## Serine biosynthesis, glycerate-3P => serine (module M00020, partly present)
1. 3-Phospho-D-glycerate => 3-Phosphonooxypyruvate. 3-Phospho-D-glycerate + NAD+ <=> 3-Phosphonooxypyruvate + NADH + H+ (R01513, EC 1.1.1.95). Catalysed by D-3-phosphoglycerate dehydrogenase / 2-oxoglutarate reductase: serA (K0V07_15000), K0V07_08485.
2. 3-Phosphonooxypyruvate => O-Phospho-L-serine. Reaction R04173. No gene is listed for this step.
3. O-Phospho-L-serine => L-Serine. O-Phospho-L-serine + H2O <=> L-Serine + Orthophosphate (R00582, EC 3.1.3.3). Catalysed by phosphoserine / homoserine phosphotransferase: thrH (K0V07_15575).

## Formaldehyde assimilation, ribulose monophosphate pathway (module M00345, partly present)
1. D-Ribulose 5-phosphate + Formaldehyde => D-arabino-Hex-3-ulose 6-phosphate. Reaction R05338. No gene is listed for this step.
2. D-arabino-Hex-3-ulose 6-phosphate => D-Fructose 6-phosphate. Reaction R05339. No gene is listed for this step.
3. D-Fructose 6-phosphate => D-Fructose 1,6-bisphosphate. ATP + D-Fructose 6-phosphate <=> ADP + D-Fructose 1,6-bisphosphate (R00756, EC 2.7.1.11). Catalysed by ATP-dependent phosphofructokinase / diphosphate-dependent phosphofructokinase: K0V07_04065, K0V07_08890.
4. D-Fructose 1,6-bisphosphate <=> D-Glyceraldehyde 3-phosphate. D-Fructose 1,6-bisphosphate <=> Glycerone phosphate + D-Glyceraldehyde 3-phosphate (R01068, EC 4.1.2.13). Catalysed by fructose-bisphosphate aldolase, class II: K0V07_08365, fbaA (K0V07_11785); fructose-bisphosphate aldolase, class I: K0V07_11780.

## Further reactions
- Glycine => L-Serine. 5,10-Methylenetetrahydrofolate + Glycine + H2O <=> Tetrahydrofolate + L-Serine (R00945, EC 2.1.2.1). Catalysed by glycine hydroxymethyltransferase: K0V07_09595.
- Hydroxypyruvate => D-Glycerate. D-Glycerate + NAD+ <=> Hydroxypyruvate + NADH + H+ (R01388, EC 1.1.1.29). Catalysed by glycerate dehydrogenase: K0V07_04245.
- 2-Phospho-D-glycerate <=> Phosphoenolpyruvate. 2-Phospho-D-glycerate <=> Phosphoenolpyruvate + H2O (R00658, EC 4.2.1.11). Catalysed by enolase 1/2/3: eno (K0V07_07635).
- Oxaloacetate => (S)-Malate. (S)-Malate + NAD+ <=> Oxaloacetate + NADH + H+ (R00342, EC 1.1.1.37). Catalysed by malate dehydrogenase: K0V07_16180.
- Acetate <=> Acetyl phosphate. ATP + Acetate <=> ADP + Acetyl phosphate (R00315, EC 2.7.2.1). Catalysed by acetate kinase: K0V07_15110.
- Acetyl phosphate <=> Acetyl-CoA. Acetyl-CoA + Orthophosphate <=> CoA + Acetyl phosphate (R00230, EC 2.3.1.8). Catalysed by phosphate acetyltransferase: K0V07_00810.
- Acetate <=> Acetyl-CoA. ATP + Acetate + CoA <=> AMP + Diphosphate + Acetyl-CoA (R00235, EC 6.2.1.1). Catalysed by acetyl-CoA synthetase: acs (K0V07_15595).
- (2R)-3-Sulfolactate => 3-Sulfopyruvate. (2R)-3-Sulfolactate + NAD+ <=> 3-Sulfopyruvate + NADH + H+ (R07136, EC 1.1.1.37). Catalysed by malate dehydrogenase: K0V07_16180.
- L-Serine => 5,10-Methylenetetrahydromethanopterin. L-Serine + 5,6,7,8-Tetrahydromethanopterin <=> 5,10-Methylenetetrahydromethanopterin + Glycine + H2O (R09099, EC 2.1.2.1). Catalysed by glycine hydroxymethyltransferase: K0V07_09595.
- 2-Phospho-D-glycerate <=> 3-Phospho-D-glycerate (R01518, EC 5.4.2.11). Catalysed by 2,3-bisphosphoglycerate-dependent phosphoglycerate mutase: gpmA (K0V07_11795); 2,3-bisphosphoglycerate-dependent phosphoglycerate mutase: K0V07_09410.

## Compounds on the reference map, across all species
CO2; Pyruvate; Acetyl-CoA; Acetate; Oxaloacetate; Glycine; Glyoxylate; Formate; L-Serine; Formaldehyde; Phosphoenolpyruvate; L-Tyrosine; D-Fructose 6-phosphate; Tetrahydrofolate; Glycerone phosphate; D-Glyceraldehyde 3-phosphate; Methanol; 5,10-Methylenetetrahydrofolate; (S)-Malate; Hydroxypyruvate; Glycerone; 3-Phospho-D-glycerate; D-Ribulose 5-phosphate; Methylamine; Acetyl phosphate; D-Xylulose 5-phosphate; CO; D-Glycerate; 2-Oxoadipate; D-Fructose 1,6-bisphosphate; Tyramine; Dimethylamine; Trimethylamine; Sulfoacetaldehyde; 2-Phospho-D-glycerate; Methanofuran; Coenzyme F420; Formylmethanofuran; O-Phospho-L-serine; S-Formylglutathione; N-Methyl-L-glutamate; Reduced coenzyme F420; Trimethylamine N-oxide; 5,6,7,8-Tetrahydromethanopterin; 5-Formyl-5,6,7,8-tetrahydromethanopterin; Methane; 3-Phosphonooxypyruvate; Coenzyme M; 2-(Methylthio)ethanesulfonate; 5,10-Methenyltetrahydromethanopterin; L-Malyl-CoA; 5,10-Methylenetetrahydromethanopterin; 5-Methyl-5,6,7,8-tetrahydromethanopterin; Coenzyme B; 5-Amino-6-(1-D-ribitylamino)uracil; Coenzyme M 7-mercaptoheptanoylthreonine-phosphate heterodisulfide; 3-Sulfopyruvate; D-arabino-Hex-3-ulose 6-phosphate; (2R)-O-Phospho-3-sulfolactate; (2R)-3-Sulfolactate; S-(Hydroxymethyl)glutathione; (R)-(Homo)2-citrate; 2-Oxopimelate; 2-Oxosuberate; 7-Oxoheptanoic acid; 7-Mercaptoheptanoic acid; 7-Mercaptoheptanoylthreonine; (-)-threo-Iso(homo)2-citrate; (R)-(Homo)3-citrate; (-)-threo-Iso(homo)3-citrate; 5-Methyl-H4SPT; Tetrahydrosarcinapterin; Coenzyme F420-3; Coenzyme F420-1; Coenzyme F420-0; 7,8-Didemethyl-8-hydroxy-5-deazariboflavin; (2S)-Lactyl-2-diphospho-5'-guanosine; (2S)-2-Phospholactate; cis-(Homo)2-aconitate; cis-(Homo)3-aconitate; gamma-Glutamyltyramine; (5-Formylfuran-3-yl)methyl phosphate; [5-(Aminomethyl)furan-3-yl]methyl phosphate; [5-(Aminomethyl)furan-3-yl]methyl diphosphate; (4-{4-[2-(gamma-L-Glutamylamino)ethyl]phenoxymethyl}furan-2-yl)methanamine; 5-Amino-5-(4-hydroxybenzyl)-6-(D-ribitylimino)-5,6-dihydrouracil; Dehydro coenzyme F420-0; Enolpyruvoyl-2-diphospho-5'-guanosine

## Related pathways
- Glycolysis / Gluconeogenesis; Pentose phosphate pathway; Glycine, serine and threonine metabolism; Lysine biosynthesis; Glyoxylate and dicarboxylate metabolism; Other carbon fixation pathways; Riboflavin metabolism; Folate biosynthesis; Nitrogen metabolism; Sulfur metabolism
